# Pyruvate metabolism - Gallibacterium salpingitidis
KEGG pathway gss00620
Organism: Gallibacterium salpingitidis (Prokaryotes > Bacteria > other Gammaproteobacteria > Gallibacterium)
Genes are placed on KEGG's reference pathway by orthology. The organism may not use every step.
Class: Metabolism > Carbohydrate metabolism

## Pyruvate oxidation, pyruvate => acetyl-CoA (module M00307, complete in this genome)
Step 1: Pyruvate + Thiamin diphosphate => 2-(alpha-Hydroxyethyl)thiamine diphosphate. Pyruvate + Thiamin diphosphate <=> 2-(alpha-Hydroxyethyl)thiamine diphosphate + CO2 (R00014, EC 1.2.4.1). Catalysed by pyruvate dehydrogenase E1 component: aceE (NYR30_03825).
Step 2: 2-(alpha-Hydroxyethyl)thiamine diphosphate + Enzyme N6-(lipoyl)lysine <=> [Dihydrolipoyllysine-residue acetyltransferase] S-acetyldihydrolipoyllysine + Thiamin diphosphate (R03270, EC 1.2.4.1). Catalysed by pyruvate dehydrogenase E1 component: aceE.
Step 3: [Dihydrolipoyllysine-residue acetyltransferase] S-acetyldihydrolipoyllysine <=> Acetyl-CoA + Enzyme N6-(dihydrolipoyl)lysine. Acetyl-CoA + Enzyme N6-(dihydrolipoyl)lysine <=> CoA + [Dihydrolipoyllysine-residue acetyltransferase] S-acetyldihydrolipoyllysine (R02569, EC 2.3.1.12). Catalysed by pyruvate dehydrogenase E2 component (dihydrolipoyllysine-residue acetyltransferase): aceF (NYR30_03830).
* Alternative to steps 1-3: Pyruvate => Acetyl-CoA. Pyruvate + CoA + NAD+ <=> Acetyl-CoA + CO2 + NADH + H+ (R00209, EC 1.2.1.104). Catalysed by pyruvate dehydrogenase E1 component: aceE; dihydrolipoyl dehydrogenase: lpdA (NYR30_03835); pyruvate dehydrogenase E2 component (dihydrolipoyllysine-residue acetyltransferase): aceF.
Step 4: Enzyme N6-(dihydrolipoyl)lysine <=> Enzyme N6-(lipoyl)lysine. Enzyme N6-(dihydrolipoyl)lysine + NAD+ <=> Enzyme N6-(lipoyl)lysine + NADH + H+ (R07618, EC 1.8.1.4). Catalysed by dihydrolipoyl dehydrogenase: lpdA.

## Phosphate acetyltransferase-acetate kinase pathway, acetyl-CoA => acetate (module M00579, complete in this genome)
Step 1: Acetyl-CoA <=> Acetyl phosphate. Acetyl-CoA + Orthophosphate <=> CoA + Acetyl phosphate (R00230, EC 2.3.1.8). Catalysed by phosphate acetyltransferase: pta (NYR30_05155).
Step 2: Acetyl phosphate <=> Acetate. ATP + Acetate <=> ADP + Acetyl phosphate (R00315, EC 2.7.2.1). Catalysed by acetate kinase: NYR30_05150.

## CAM (Crassulacean acid metabolism), dark (module M00168, complete in this genome)
Step 1: Phosphoenolpyruvate + CO2 => Oxaloacetate. Orthophosphate + Oxaloacetate <=> H2O + Phosphoenolpyruvate + CO2 (R00345, EC 4.1.1.31). Catalysed by phosphoenolpyruvate carboxylase: ppc (NYR30_04865).
Step 2: Oxaloacetate <=> (S)-Malate. (S)-Malate + NAD+ <=> Oxaloacetate + NADH + H+ (R00342, EC 1.1.1.37). Catalysed by malate dehydrogenase: mdh (NYR30_06565).

## Further reactions
* (S)-Malate <=> Pyruvate + CO2. (S)-Malate + NADP+ <=> Pyruvate + CO2 + NADPH + H+ (R00216, EC 1.1.1.40). Catalysed by malate dehydrogenase (oxaloacetate-decarboxylating)(NADP+): NYR30_08415.
* Phosphoenolpyruvate => Pyruvate. ATP + Pyruvate <=> ADP + Phosphoenolpyruvate (R00200, EC 2.7.1.40). Catalysed by pyruvate kinase: pyk (NYR30_05240).
* Acetyl phosphate => Acetate. Acetyl phosphate + H2O <=> Acetate + Orthophosphate (R00317, EC 3.6.1.7). Catalysed by acylphosphatase: NYR30_07020.
* Acetyl-CoA + Formate <=> Pyruvate. Acetyl-CoA + Formate <=> CoA + Pyruvate (R00212, EC 2.3.1.54). Catalysed by formate C-acetyltransferase: pflB (NYR30_09600).
* Acetate <=> Acetyl adenylate. ATP + Acetate <=> Diphosphate + Acetyl adenylate (R00316, EC 6.2.1.1). Catalysed by acetyl-CoA synthetase: acs (NYR30_08960).
* Acetyl adenylate <=> Acetyl-CoA. Acetyl adenylate + CoA <=> AMP + Acetyl-CoA (R00236, EC 6.2.1.1). Catalysed by acetyl-CoA synthetase: acs.
* Acetyl-CoA => Malonyl-CoA. ATP + Acetyl-CoA + HCO3- <=> ADP + Orthophosphate + Malonyl-CoA (R00742, EC 6.4.1.2). Catalysed by acetyl-CoA carboxylase, biotin carboxylase subunit: accC (NYR30_10260); acetyl-CoA carboxylase carboxyl transferase subunit alpha: accA (NYR30_03325); acetyl-CoA carboxylase carboxyl transferase subunit beta: accD (NYR30_05035); acetyl-CoA carboxylase biotin carboxyl carrier protein: accB (NYR30_10265).
* Acetyl-CoA => alpha-Isopropylmalate. alpha-Isopropylmalate + CoA <=> Acetyl-CoA + 3-Methyl-2-oxobutanoic acid + H2O (R01213, EC 2.3.3.13). Catalysed by 2-isopropylmalate synthase: leuA (NYR30_02305).
* Oxaloacetate <=> Phosphoenolpyruvate. ATP + Oxaloacetate <=> ADP + Phosphoenolpyruvate + CO2 (R00341, EC 4.1.1.49). Catalysed by phosphoenolpyruvate carboxykinase (ATP): pckA (NYR30_11145).
* Phosphoenolpyruvate => Pyruvate. Nucleoside triphosphate + Pyruvate <=> NDP + Phosphoenolpyruvate (R02320, EC 2.7.1.40). Catalysed by pyruvate kinase: pyk.
* (S)-Malate <=> Fumarate. (S)-Malate <=> Fumarate + H2O (R01082, EC 4.2.1.2). Catalysed by fumarate hydratase, class II: fumC (NYR30_05995).
* Fumarate => Succinate. Quinone + Succinate <=> Hydroquinone + Fumarate (R02164, EC 1.3.5.1). Catalysed by succinate dehydrogenase flavoprotein subunit: frdA (NYR30_02030); succinate dehydrogenase iron-sulfur subunit: NYR30_02035; succinate dehydrogenase subunit C: frdC (NYR30_02040); succinate dehydrogenase subunit D: frdD (NYR30_02045).
* (S)-Lactate <=> Pyruvate. (S)-Lactate + NAD+ <=> Pyruvate + NADH + H+ (R00703, EC 1.1.1.27). Catalysed by L-lactate dehydrogenase: NYR30_04985.
* Acetaldehyde <=> Acetyl-CoA. Acetaldehyde + CoA + NAD+ <=> Acetyl-CoA + NADH + H+ (R00228, EC 1.2.1.10). Catalysed by acetaldehyde dehydrogenase / alcohol dehydrogenase: adhE (NYR30_12300).
* Ethanol <=> Acetaldehyde. Ethanol + NAD+ <=> Acetaldehyde + NADH + H+ (R00754, EC 1.1.1.1). Catalysed by acetaldehyde dehydrogenase / alcohol dehydrogenase: adhE.
* (R)-S-Lactoylglutathione => (R)-Lactate. (R)-S-Lactoylglutathione + H2O <=> Glutathione + (R)-Lactate (R01736, EC 3.1.2.6). Catalysed by hydroxyacylglutathione hydrolase: gloB (NYR30_05365), NYR30_06290.
* (R)-S-Lactoylglutathione <=> Methylglyoxal. (R)-S-Lactoylglutathione <=> Glutathione + Methylglyoxal (R02530, EC 4.4.1.5). Catalysed by lactoylglutathione lyase: gloA (NYR30_03170).

## Other genes on the map
* NYR30_10170: D-glycerate dehydrogenase [K00090; EC 1.1.1.79, 1.1.1.81, 1.1.1.215]

## Compounds on the reference map, across all species
Pyruvate; Acetyl-CoA; Acetate; Oxaloacetate; Succinate; Formate; Thiamin diphosphate; Phosphoenolpyruvate; Malonyl-CoA; Acetaldehyde; Fumarate; (S)-Malate; (S)-Lactate; Acetyl phosphate; (R)-Lactate; Acetoacetyl-CoA; (S)-Lactaldehyde; Ethanol; Methylglyoxal; (R)-Lactaldehyde; (R)-2-Hydroxybutane-1,2,4-tricarboxylate; (R)-2-Ethylmalate; alpha-Isopropylmalate; Acetylenedicarboxylate; (R)-S-Lactoylglutathione; 2-Hydroxyethylenedicarboxylate; 2-(alpha-Hydroxyethyl)thiamine diphosphate; Acetyl adenylate; 2-Propylmalate; Enzyme N6-(lipoyl)lysine; Enzyme N6-(dihydrolipoyl)lysine; [Dihydrolipoyllysine-residue acetyltransferase] S-acetyldihydrolipoyllysine

## Modules complete in this genome
* Phosphate acetyltransferase-acetate kinase pathway, acetyl-CoA => acetate (M00579)
* CAM (Crassulacean acid metabolism), dark (M00168)
* Pyruvate oxidation, pyruvate => acetyl-CoA (M00307)

## Related pathways
* Glycolysis / Gluconeogenesis; Citrate cycle (TCA cycle); Fatty acid biosynthesis; Alanine, aspartate and glutamate metabolism; Glycine, serine and threonine metabolism; Valine, leucine and isoleucine biosynthesis; Lysine biosynthesis; Glyoxylate and dicarboxylate metabolism; Propanoate metabolism; Butanoate metabolism; Nicotinate and nicotinamide metabolism
